One subsystem of AGORA2 Citrobacter amalonaticus YG6, a genome-scale metabolic model of Citrobacter amalonaticus YG6, version 2.01: 10 reactions and 7 genes.

1. DUTP Diphosphatase, EC 3.6.1.-, 3.6.1.23, 3.6.1.9
   dUTP + H2O => dUMP + H+ + Diphosphate  (cytosol)
   Genes: Citrobacter_amalonaticus_YG6__.RAST.CDS.643

2. 5-Nucleotidase (dUMP), EC 3.1.3.5, 3.1.3.89
   dUMP + H2O => Deoxyuridine + phosphate  (cytosol)
   Genes: (Citrobacter_amalonaticus_YG6__.RAST.CDS.1890 or Citrobacter_amalonaticus_YG6__.RAST.CDS.3924) or Citrobacter_amalonaticus_YG6__.RAST.CDS.423

3. 5-Nucleotidase (UMP), EC 3.1.3.5
   H2O + UMP => phosphate + Uridine  (cytosol)
   Genes: Citrobacter_amalonaticus_YG6__.RAST.CDS.1890 or Citrobacter_amalonaticus_YG6__.RAST.CDS.3924

4. Pyrimidine-Nucleoside Phosphorylase (Uracil), EC 2.4.2.2, 2.4.2.3
   phosphate + Uridine <=> alpha-D-Ribose 1-phosphate + uracil  (cytosol)
   Genes: Citrobacter_amalonaticus_YG6__.RAST.CDS.1615

5. 5-Nucleotidase (dCMP), EC 3.1.3.5, 3.1.3.89
   dCMP + H2O => Deoxycytidine + phosphate  (cytosol)
   Genes: Citrobacter_amalonaticus_YG6__.RAST.CDS.1890 or Citrobacter_amalonaticus_YG6__.RAST.CDS.3924

6. Deoxycytidine Deaminase, EC 3.5.4.5
   Deoxycytidine + H2O + H+ => Deoxyuridine + Ammonium  (cytosol)
   Genes: Citrobacter_amalonaticus_YG6__.RAST.CDS.4444

7. 5-Nucleotidase (CMP), EC 3.1.3.5, 3.1.3.91
   CMP + H2O => Cytidine + phosphate  (cytosol)
   Genes: Citrobacter_amalonaticus_YG6__.RAST.CDS.3924 or Citrobacter_amalonaticus_YG6__.RAST.CDS.1890

8. Cytidine Deaminase, EC 3.5.4.5
   Cytidine + H2O + H+ => Ammonium + Uridine  (cytosol)
   Genes: Citrobacter_amalonaticus_YG6__.RAST.CDS.4444

9. 5-Nucleotidase (dTMP), EC 3.1.3.35, 3.1.3.5, 3.1.3.89
   dTMP + H2O => phosphate + Thymidine  (cytosol)
   Genes: Citrobacter_amalonaticus_YG6__.RAST.CDS.3924 or Citrobacter_amalonaticus_YG6__.RAST.CDS.1890

10. Thymidine Phosphorylase, EC 2.4.2.2, 2.4.2.4
   phosphate + Thymidine <=> 2-Deoxy-D-ribose 1-phosphate + Thymine  (cytosol)
   Genes: Citrobacter_amalonaticus_YG6__.RAST.CDS.1113

Genes: Citrobacter_amalonaticus_YG6__.RAST.CDS.4444, Citrobacter_amalonaticus_YG6__.RAST.CDS.643, Citrobacter_amalonaticus_YG6__.RAST.CDS.1890, Citrobacter_amalonaticus_YG6__.RAST.CDS.3924, Citrobacter_amalonaticus_YG6__.RAST.CDS.423, Citrobacter_amalonaticus_YG6__.RAST.CDS.1615, Citrobacter_amalonaticus_YG6__.RAST.CDS.1113

Subsystem: Pyrimidine catabolism